MapMan bin: Vesicle trafficking > Golgi-ER retrograde trafficking > protein cargo receptor activities > K/HDEL-signature cargo receptor (ERD2)
Species: Miscanthus sinensis
Database: MapMan bin assignment (PLAZA 5.0)
Identifier: 22.2.2.4
Parent bin: Vesicle trafficking > Golgi-ER retrograde trafficking > protein cargo receptor activities

Genes assigned to this bin (4):
- Misin17G210300
- Misin09G118700
- Misin16G203500
- Misin10G095600
